# Folate biosynthesis - Cohnella herbarum
KEGG pathway cheb00790
Organism: Cohnella herbarum (Prokaryotes > Bacteria > Bacilli > Cohnella)
Derived from the reference map by orthology, which does not show that the pathway is active here.
Class: Metabolism > Metabolism of cofactors and vitamins

## Tetrahydrofolate biosynthesis, GTP => THF (module M00126, complete in this genome)
1) GTP => Formamidopyrimidine nucleoside triphosphate. GTP + H2O <=> Formamidopyrimidine nucleoside triphosphate (R00428, EC 3.5.4.16). Catalysed by GTP cyclohydrolase IA: folE (HH215_17515).
2) Formamidopyrimidine nucleoside triphosphate => 2,5-Diaminopyrimidine nucleoside triphosphate. Formamidopyrimidine nucleoside triphosphate + H2O <=> 2,5-Diaminopyrimidine nucleoside triphosphate + Formate (R05046, EC 3.5.4.16). Catalysed by GTP cyclohydrolase IA: folE.
3) 2,5-Diaminopyrimidine nucleoside triphosphate <=> 2,5-Diamino-6-(5'-triphosphoryl-3',4'-trihydroxy-2'-oxopentyl)-amino-4-oxopyrimidine (R05048, EC 3.5.4.16). Catalysed by GTP cyclohydrolase IA: folE.
4) 2,5-Diamino-6-(5'-triphosphoryl-3',4'-trihydroxy-2'-oxopentyl)-amino-4-oxopyrimidine => 7,8-Dihydroneopterin 3'-triphosphate. 7,8-Dihydroneopterin 3'-triphosphate + H2O <=> 2,5-Diamino-6-(5'-triphosphoryl-3',4'-trihydroxy-2'-oxopentyl)-amino-4-oxopyrimidine (R04639, EC 3.5.4.16). Catalysed by GTP cyclohydrolase IA: folE.
5) 7,8-Dihydroneopterin 3'-triphosphate => Dihydroneopterin phosphate. Reaction R04638. No gene is listed for this step.
6) Dihydroneopterin phosphate => 7,8-Dihydroneopterin. Reaction R04621. No gene is listed for this step.
  Alternative to steps 5-6: 7,8-Dihydroneopterin 3'-triphosphate => 7,8-Dihydroneopterin. 7,8-Dihydroneopterin 3'-triphosphate + 3 H2O <=> 7,8-Dihydroneopterin + 3 Orthophosphate (R04620, EC 3.1.3.1). Catalysed by alkaline phosphatase: HH215_03830.
7) 7,8-Dihydroneopterin => 6-(Hydroxymethyl)-7,8-dihydropterin. 7,8-Dihydroneopterin <=> Glycolaldehyde + 6-(Hydroxymethyl)-7,8-dihydropterin (R03504, EC 4.1.2.25). Catalysed by 7,8-dihydroneopterin aldolase/epimerase/oxygenase: folB (HH215_23700).
8) 6-(Hydroxymethyl)-7,8-dihydropterin => 6-Hydroxymethyl-7,8-dihydropterin diphosphate. ATP + 6-(Hydroxymethyl)-7,8-dihydropterin <=> AMP + 6-Hydroxymethyl-7,8-dihydropterin diphosphate (R03503, EC 2.7.6.3). Catalysed by 2-amino-4-hydroxy-6-hydroxymethyldihydropteridine diphosphokinase: folK (HH215_23705).
9) From the product of step 7: 6-(Hydroxymethyl)-7,8-dihydropterin => Dihydropteroate. 6-(Hydroxymethyl)-7,8-dihydropterin + 4-Aminobenzoate <=> Dihydropteroate + H2O (R03066, EC 2.5.1.15). Catalysed by dihydropteroate synthase: folP (HH215_23695).
10) From the product of step 8: 6-Hydroxymethyl-7,8-dihydropterin diphosphate => Dihydropteroate. 6-Hydroxymethyl-7,8-dihydropterin diphosphate + 4-Aminobenzoate <=> Diphosphate + Dihydropteroate (R03067, EC 2.5.1.15). Catalysed by dihydropteroate synthase: folP.
11) Dihydropteroate => Dihydrofolate. ATP + Dihydropteroate + L-Glutamate <=> ADP + Orthophosphate + Dihydrofolate (R02237, EC 6.3.2.12, 6.3.2.17). Catalysed by dihydrofolate synthase / folylpolyglutamate synthase: HH215_00395.
12) Dihydrofolate <=> Tetrahydrofolate. Tetrahydrofolate + NAD+ <=> Dihydrofolate + NADH + H+ (R00936, EC 1.5.1.3). Catalysed by dihydrofolate reductase: HH215_04805. Alternatively: Tetrahydrofolate + NADP+ <=> Dihydrofolate + NADPH + H+ (R00939, EC 1.5.1.3). Catalysed by dihydrofolate reductase: HH215_04805.

## Molybdenum cofactor biosynthesis, GTP => molybdenum cofactor (module M00880, complete in this genome)
1) GTP => (8S)-3',8-Cyclo-7,8-dihydroguanosine 5'-triphosphate. GTP + S-Adenosyl-L-methionine + Reduced acceptor <=> (8S)-3',8-Cyclo-7,8-dihydroguanosine 5'-triphosphate + 5'-Deoxyadenosine + L-Methionine + Acceptor (R09394, EC 4.1.99.22). Catalysed by GTP 3',8-cyclase: moaA (HH215_34805).
2) (8S)-3',8-Cyclo-7,8-dihydroguanosine 5'-triphosphate => Precursor Z. (8S)-3',8-Cyclo-7,8-dihydroguanosine 5'-triphosphate + H2O <=> Precursor Z + Diphosphate (R11372, EC 4.6.1.17). Catalysed by cyclic pyranopterin monophosphate synthase: moaC (HH215_31365).
3) Precursor Z => Molybdopterin. Precursor Z + 2 Thiocarboxy-[sulfur-carrier protein] <=> Molybdopterin + 2 Sulfur-carrier protein (R09395, EC 2.8.1.12). Catalysed by molybdopterin synthase catalytic subunit: HH215_34800.
4) Molybdopterin => Adenylated molybdopterin. ATP + Molybdopterin <=> Diphosphate + Adenylated molybdopterin (R09726, EC 2.7.7.75). Catalysed by molybdopterin adenylyltransferase: HH215_32760; molybdopterin adenylyltransferase: HH215_31370.
5) Adenylated molybdopterin => Molybdoenzyme molybdenum cofactor. Adenylated molybdopterin + Molybdate <=> Molybdoenzyme molybdenum cofactor + AMP + H2O (R09735, EC 2.10.1.1). Catalysed by molybdopterin molybdotransferase: HH215_11605.

## Further reactions
  GTP => 2,5-Diamino-6-(5-phospho-D-ribosylamino)pyrimidin-4(3H)-one. GTP + 4 H2O <=> Formate + 2,5-Diamino-6-(5-phospho-D-ribosylamino)pyrimidin-4(3H)-one + 2 Orthophosphate (R00425, EC 3.5.4.25). Catalysed by GTP cyclohydrolase II: HH215_27995; 3,4-dihydroxy 2-butanone 4-phosphate synthase / GTP cyclohydrolase II: HH215_03635.
  7,8-Dihydroneopterin => 7,8-Dihydroxanthopterin. 7,8-Dihydroneopterin + Oxygen <=> 7,8-Dihydroxanthopterin + Formate + Glycolaldehyde (R11037, EC 1.13.11.81). Catalysed by 7,8-dihydroneopterin aldolase/epimerase/oxygenase: folB.
  7,8-Dihydroneopterin <=> 7,8-Dihydromonapterin (R11073, EC 5.1.99.8). Catalysed by 7,8-dihydroneopterin aldolase/epimerase/oxygenase: folB.
  Dihydrofolate <=> Folate. Dihydrofolate + NAD+ <=> Folate + NADH + H+ (R02235, EC 1.5.1.3). Catalysed by dihydrofolate reductase: HH215_04805.
  Folate => Tetrahydrofolate. Tetrahydrofolate + 2 NAD+ <=> Folate + 2 NADH + 2 H+ (R00937, EC 1.5.1.3). Catalysed by dihydrofolate reductase: HH215_04805.
  Tetrahydrofolate <=> THF-L-glutamate. ATP + Tetrahydrofolate + L-Glutamate <=> ADP + Orthophosphate + THF-L-glutamate (R00942, EC 6.3.2.17). Catalysed by dihydrofolate synthase / folylpolyglutamate synthase: HH215_00395.
  Folate => Tetrahydrofolate. Tetrahydrofolate + 2 NADP+ <=> Folate + 2 NADPH + 2 H+ (R00940, EC 1.5.1.3). Catalysed by dihydrofolate reductase: HH215_04805.
  Dihydrofolate <=> Folate. Dihydrofolate + NADP+ <=> Folate + NADPH + H+ (R02236, EC 1.5.1.3). Catalysed by dihydrofolate reductase: HH215_04805.
  4a-Hydroxytetrahydrobiopterin => Dihydrobiopterin. 4a-Hydroxytetrahydrobiopterin <=> Dihydrobiopterin + H2O (R04734, EC 4.2.1.96). Catalysed by 4a-hydroxytetrahydrobiopterin dehydratase: HH215_24010.
  7,8-Dihydrobiopterin => Tetrahydrobiopterin. Tetrahydrobiopterin + NADP+ <=> 7,8-Dihydrobiopterin + NADPH + H+ (R11765, EC 1.5.1.3). Catalysed by dihydrofolate reductase: HH215_04805.
  4-Amino-4-deoxychorismate => 4-Aminobenzoate. 4-Amino-4-deoxychorismate <=> 4-Aminobenzoate + Pyruvate (R05553, EC 4.1.3.38). Catalysed by 4-amino-4-deoxychorismate lyase: pabC (HH215_23690).
  Chorismate => 4-Amino-4-deoxychorismate. Chorismate + 2 L-Glutamine + H2O <=> 4-Amino-4-deoxychorismate + 2 L-Glutamate + Ammonia (R12939, EC 2.6.1.123). Catalysed by 4-amino-4-deoxychorismate synthase (2-amino-4-deoxychorismate-forming) component II: pabA (HH215_23685); 4-amino-4-deoxychorismate synthase (2-amino-4-deoxychorismate-forming) component I: HH215_23680.
  THF-polyglutamate <=> THF-polyglutamate. ATP + THF-polyglutamate(n) + L-Glutamate <=> ADP + Orthophosphate + THF-polyglutamate(n+1) (R04241, EC 6.3.2.17). Catalysed by dihydrofolate synthase / folylpolyglutamate synthase: HH215_00395.

## Modules complete in this genome
  Tetrahydrofolate biosynthesis, GTP => THF (M00126)
  Molybdenum cofactor biosynthesis, GTP => molybdenum cofactor (M00880)
